adenine and adenosine salvage VI

Organism: Rosa chinensis
Source: RchinensisCyc enzyme list, placed on PMN pathways by enzyme name (computationally predicted pathway/genome database)

Identifier: PWY-6619
Pathway class: Adenine and Adenosine Salvage
Evidence in the reference record: computational

Summary (from the reference record of this pathway):
Adenosine nucleotides can be synthesized de novo. In that route AMP (AMP) is synthesized via inosine-5'-phosphate (IMP) and adenylo-succinate, which is converted to AMP by the action of adenylosuccinate lyase (see adenosine nucleotides de novo biosynthesis). Note that the free base adenine or the ribonucleoside adenosine are not produced via the de novo pathway. Many organisms can also recycle adenosine nucleotides by a combination of degradation and salvage pathways. The degradation pathways are responsible for the conversion of the nucleotides to the nucleoside (adenosine) and free base form (adenine), and further degradation to compounds that can be catabolized to basic building blocks (for example, see adenosine nucleotides degradation II). However, both adenosine and adenine can be salvaged by certain enzymes, and be converted back to nucleotide form. The enzyme adenosine kinase (EC 2.7.1.20) can phosphorylate adenosine directly to the mono-nucleotide AMP. The enzyme has been described in bacteria, yeast, plants and animals [PMID 5092557, 8577746, 11115893, 16511094, 17869216, 19329636]. Other routes from adenosine to AMP involve two steps, and are described in adenine and adenosine salvage I and adenine and adenosine salvage II. Either of these routes enables the organism to salvage the degradation products of adenosine nucleotides, and recycle them back to nucleotide form.

Reactions in order:
1. adenosine + ATP => H+ + AMP + ADP (EC 2.7.1.20; ADENOSINE-KINASE-RXN)
   enzyme: adenosine kinase, encoded by RcHm_v2.0_Chr3g0469911, RcHm_v2.0_Chr3g0469921, RcHm_v2.0_Chr1g0363001

Genes (3): RcHm_v2.0_Chr3g0469911, RcHm_v2.0_Chr3g0469921, RcHm_v2.0_Chr1g0363001
